AGBL1: predicted functional interactions
Reactome functional interaction network. Organism: Homo sapiens.

- AGBL1 has a predicted functional interaction (classifier score) with OTUD4 (0.91).